Organism: Selaginella moellendorffii
Source: MapMan bin assignment (PLAZA 5.0)

Genes assigned to this bin (3):
- SMO116G0338
- SMO084G0002
- SMO364G0073

MapMan bin: Protein modification > phosphorylation > TKL protein kinase superfamily > receptor-like protein kinase (RLCK-X)
Identifier: 18.4.1.40
Parent bin: Protein modification > phosphorylation > TKL protein kinase superfamily
